Glycerophospholipid metabolism in unclassified Clostridiales Family XIII. Incertae Sedis (metagenomic species pangenome msp_0472)
Subsystem of Gut microbiome atlas model msp_0472, a genome-scale metabolic model of unclassified Clostridiales Family XIII. Incertae Sedis (metagenomic species pangenome msp_0472). It holds 9 reactions.
The model file names no subsystems; reactions are grouped by the subsystem or pathway that their identifiers have in BiGG, VMH, KEGG or MetaCyc, so a group may be only a fragment of its pathway.

- NADH + H+ + Glycerone-phosphate => NAD + Glycerol-3-phosphate in the cytosol. sn-Glycerol-3-phosphate:NAD+ 2-oxidoreductase (EC 1.1.1.8, 1.1.1.94, 1.1.1.261), no gene assigned.
- Glycerol-3-phosphate + CDP-diacylglycerol => CMP + Phosphatidylglycerophosphate in the cytosol. CDPdiacylglycerol:sn-glycerol-3-phosphate 3-phosphatidyltransferase (EC 2.7.8.5), no gene assigned.
- NADPH + H+ + Glycerone-phosphate => NADP + Glycerol-3-phosphate in the cytosol. sn-Glycerol-3-phosphate:NADP+ 2-oxidoreductase (EC 1.1.1.261, 1.1.1.94), no gene assigned.
- H2O + Glycerophosphocholine => Glycerol-3-phosphate + Choline in the cytosol. sn-Glycero-3-phosphocholine glycerophosphohydrolase (EC 3.1.4.2, 3.1.4.46), no gene assigned.
- H2O + Glycerophosphoethanolamine => Glycerol-3-phosphate + Aminoethanol in the cytosol. sn-Glycero-3-phosphoethanolamine glycerophosphohydrolase (EC 3.1.4.2, 3.1.4.46), no gene assigned.
- CTP + 1,2-diacyl-sn-glycerol 3-phosphate <=> PPi + CDP-diacylglycerol in the cytosol. CTP:phosphatidate cytidyltransferase (EC 2.7.7.41), no gene assigned.
- CDP-diacylglycerol + Phosphatidylglycerol => CMP + Cardiolipin in the cytosol. rxn06081 (EC 2.7.8.-), no gene assigned.
- 2 Phosphatidylglycerol <=> Glycerol + Cardiolipin in the cytosol. cardiolipin synthase (EC 2.7.8.-), no gene assigned.
- NADPH + H+ + Acylglycerone phosphate => NADP + 1-Acyl-sn-glycerol 3-phosphate in the cytosol. rxn06233 (EC 1.1.1.101), no gene assigned.